Organism: Salicibibacter kimchii. Proteins placed by automatic annotation (unreviewed entries).

Other members. Genes: lspA (DT065_05085, A0A345C3T7)

Pathway: lipoprotein biosynthesis (signal peptide cleavage) (protein modification) in Salicibibacter kimchii.
